Organism: Flagellimonas chongwuensis. Proteins placed by automatic annotation (unreviewed entries).

Sub-pathway: menaquinol from 1,4-dihydroxy-2-naphthoate
Step 1 of 2: 1,4-dihydroxy-2-naphthoate polyprenyltransferase (EC 2.5.1.74). Genes: menA (GUA46_12985, A0A850NLT9)
  an all-trans-polyprenyl diphosphate + 1,4-dihydroxy-2-naphthoate + H(+) = a 2-demethylmenaquinol + CO2 + diphosphate [RHEA:26478]
Step 2 of 2: demethylmenaquinone methyltransferase (EC 2.1.1.163). Genes: ubiE (GUA46_15705, A0A850NMJ9)
  a 2-demethylmenaquinol + S-adenosyl-L-methionine = a menaquinol + S-adenosyl-L-homocysteine + H(+) [RHEA:42640]

Not placed at a step:
Member: 2-succinyl-5-enolpyruvyl-6-hydroxy-3-cyclohexene-1-carboxylic-acid synthase (EC 2.2.1.9). Genes: menD (GUA46_13005, A0A850NL42)
  isochorismate + 2-oxoglutarate + H(+) = 5-enolpyruvoyl-6-hydroxy-2-succinyl-cyclohex-3-ene-1-carboxylate + CO2 [RHEA:25593]
Member: 1,4-dihydroxy-2-naphthoyl-CoA synthase (EC 4.1.3.36). Genes: menB (GUA46_07655, A0A850NBY8)
  2-succinylbenzoyl-CoA + H(+) = 1,4-dihydroxy-2-naphthoyl-CoA + H2O [RHEA:26562]

Pathway: menaquinone biosynthesis (quinol/quinone metabolism) in Flagellimonas chongwuensis.
